# Propanoate metabolism - Guyparkeria halophila
KEGG pathway ghl00640
Organism: Guyparkeria halophila (Prokaryotes > Bacteria > other Gammaproteobacteria > Guyparkeria)
Genes are placed on KEGG's reference pathway by orthology. The organism may not use every step.
Class: Metabolism > Carbohydrate metabolism

Reactions:
- Oxaloacetate + Propanoyl-CoA <=> 2-Methylcitrate. 2-Methylcitrate + CoA <=> Propanoyl-CoA + Oxaloacetate + H2O (R00931, EC 2.3.3.5). Catalysed by 2-methylcitrate synthase: GM160_10910.
- (Z)-But-2-ene-1,2,3-tricarboxylate <=> (2S,3R)-3-Hydroxybutane-1,2,3-tricarboxylate. (2S,3R)-3-Hydroxybutane-1,2,3-tricarboxylate <=> (Z)-But-2-ene-1,2,3-tricarboxylate + H2O (R04425, EC 4.2.1.99). Catalysed by aconitate hydratase 2 / 2-methylisocitrate dehydratase: acnB (GM160_07615).
- Propanoyl-CoA <=> Propionyladenylate. Propionyladenylate + CoA <=> AMP + Propanoyl-CoA (R00926, EC 6.2.1.1). Catalysed by acetyl-CoA synthetase: acs (GM160_01700).
- Propionyladenylate <=> Propanoate. ATP + Propanoate <=> Diphosphate + Propionyladenylate (R01354, EC 6.2.1.1). Catalysed by acetyl-CoA synthetase: acs.
- Propanoyl phosphate <=> Propanoyl-CoA. Propanoyl-CoA + Orthophosphate <=> Propanoyl phosphate + CoA (R00921, EC 2.3.1.8). Catalysed by phosphate acetyltransferase: GM160_03135.
- Enzyme N6-(dihydrolipoyl)lysine => Enzyme N6-(lipoyl)lysine. Enzyme N6-(dihydrolipoyl)lysine + NAD+ <=> Enzyme N6-(lipoyl)lysine + NADH + H+ (R07618, EC 1.8.1.4). Catalysed by dihydrolipoyl dehydrogenase: lpdA (GM160_06200).
- Propanoate <=> Propanoyl phosphate. ATP + Propanoate <=> ADP + Propanoyl phosphate (R01353, EC 2.7.2.1). Catalysed by acetate kinase: GM160_10405.
- Acetyl-CoA => Malonyl-CoA. ATP + Acetyl-CoA + HCO3- <=> ADP + Orthophosphate + Malonyl-CoA (R00742, EC 6.4.1.2). Catalysed by acetyl-CoA carboxylase, biotin carboxylase subunit: accC (GM160_02820); acetyl-CoA carboxylase carboxyl transferase subunit alpha: GM160_07475; acetyl-CoA carboxylase carboxyl transferase subunit beta: GM160_05400; acetyl-CoA carboxylase biotin carboxyl carrier protein: GM160_02825.
- Succinate <=> Succinyl-CoA. ATP + Succinate + CoA <=> ADP + Orthophosphate + Succinyl-CoA (R00405, EC 6.2.1.5). Catalysed by succinyl-CoA synthetase alpha subunit: sucD (GM160_10845).

Compounds on the reference map, across all species:
Acetyl-CoA; Succinate; Thiamin diphosphate; Malonyl-CoA; Succinyl-CoA; beta-Alanine; Propanoyl-CoA; 2-Oxobutanoate; Glycerone phosphate; Propanoate; (S)-Lactate; 3-Oxopropanoate; (S)-Lactaldehyde; Propanal; Acrylic acid; Methylglyoxal; Propane-1,2-diol; (S)-Methylmalonyl-CoA; Propynoate; Lactoyl-CoA; Propenoyl-CoA; 3-Hydroxypropanoate; (R)-Methylmalonyl-CoA; Methylmalonate; 2-Methylcitrate; beta-Alanyl-CoA; Propanoyl phosphate; (Z)-But-2-ene-1,2,3-tricarboxylate; (2S,3R)-3-Hydroxybutane-1,2,3-tricarboxylate; Hydroxyacetone; 3-Hydroxypropionyl-CoA; Propane-1-ol; Propionyladenylate; 2-Hydroxybutanoic acid; 3-Oxopropionyl-CoA; (S)-Methylmalonate semialdehyde; Enzyme N6-(lipoyl)lysine; Enzyme N6-(dihydrolipoyl)lysine; 2-(alpha-Hydroxypropyl)thiamine diphosphate; Enzyme N6-(S-propyldihydrolipoyl)lysine; 2-Methyl-trans-aconitate

Related pathways:
- Glycolysis / Gluconeogenesis; Citrate cycle (TCA cycle); Glycine, serine and threonine metabolism; Cysteine and methionine metabolism; Valine, leucine and isoleucine degradation; Pyruvate metabolism; C5-Branched dibasic acid metabolism; Pantothenate and CoA biosynthesis
